One subsystem of AGORA2 Intestinimonas butyriciproducens ERR1022450, a genome-scale metabolic model of Intestinimonas butyriciproducens ERR1022450, version 2.01: 14 reactions and 1 gene.
Reactions are grouped by the subsystem they have in other AGORA2 strains.

1. Chorismate pyruvate lyase, EC 4.1.3.40
   chorismate → 4-hydroxybenzoate + Pyruvate  (cytoplasm)

2. Hydroxybenzoate octaprenyltransferase, EC 2.5.1.39
   4-hydroxybenzoate + all-trans-Octaprenyl diphosphate → 3-Octaprenyl-4-hydroxybenzoate + Diphosphate  (cytoplasm)

3. Octaprenyl-hydroxybenzoate decarboxylase, EC 4.1.1.-
   3-Octaprenyl-4-hydroxybenzoate + H+ → 2-Octaprenylphenol + CO2  (cytoplasm)

4. 2-Octaprenylphenol hydroxylase (anaerobic)
   2-Octaprenylphenol + 2 ATP + 3 H2O + NAD+ → 2-Octaprenyl-6-hydroxyphenol + 2 ADP + 3 H+ + NADH + 2 phosphate  (cytoplasm)

5. 2-octaprenyl-6-hydroxyphenol methylase, EC 2.1.1.222, 2.1.1.64
   2-Octaprenyl-6-hydroxyphenol + S-Adenosyl-L-methionine → 2-Octaprenyl-6-methoxyphenol + S-Adenosyl-L-homocysteine + H+  (cytoplasm)

6. 2-octaprenyl-6-methoxyphenol hydroxylase (anaerobic), EC 1.14.13.-
   2-Octaprenyl-6-methoxyphenol + 2 ATP + 3 H2O + NAD+ → 2-Octaprenyl-6-methoxy-1,4-benzoquinol + 2 ADP + 3 H+ + NADH + 2 phosphate  (cytoplasm)

7. 2-Octaprenyl-6-methoxy-benzoquinol methylase, EC 2.1.1.201
   2-Octaprenyl-6-methoxy-1,4-benzoquinol + S-Adenosyl-L-methionine → 2-Octaprenyl-3-methyl-6-methoxy- 1,4-benzoquinol + S-Adenosyl-L-homocysteine + H+  (cytoplasm)

8. 2-Octaprenyl-3-methyl-6-methoxy-1,4-benzoquinol hydroxylase (anaerobic), EC 1.14.13.-
   2-Octaprenyl-3-methyl-6-methoxy- 1,4-benzoquinol + 2 ATP + 3 H2O + NAD+ → 2-Octaprenyl-3-methyl-5-hydroxy-6-methoxy-1,4-benzoquinol + 2 ADP + 3 H+ + NADH + 2 phosphate  (cytoplasm)

9. 3-Dimethylubiquinonol 3-methyltransferase, EC 2.1.1.64
   2-Octaprenyl-3-methyl-5-hydroxy-6-methoxy-1,4-benzoquinol + S-Adenosyl-L-methionine → S-Adenosyl-L-homocysteine + H+ + Ubiquinol-8  (cytoplasm)

10. S-adenosylmethione:2-demthylmenaquinone methyltransferase (menaquinone 7), reversed, EC 2.1.1.163
   S-Adenosyl-L-homocysteine + H+ + Menaquinone 7 → 2-Demethylmenaquinone 7 + S-Adenosyl-L-methionine  (cytoplasm)

11. 1,4-dihydroxy-2-naphthoate polyprenyltransferase, EC 2.5.1.74
   2-Demethylmenaquinone 7 + CO2 + NADH + Diphosphate → 1,4-Dihydroxy-2-naphthoate + all-trans-Heptaprenyl diphosphate + NAD+  (cytoplasm)

12. 1,4-dihydroxy-2-naphthoate octaprenyltransferase, EC 2.5.1.74
   1,4-Dihydroxy-2-naphthoate + H+ + all-trans-Octaprenyl diphosphate → 2-Demethylmenaquinol 8 + CO2 + Diphosphate  (cytoplasm)

13. S-adenosylmethione:2-demthylmenaquinone methyltransferase (menaquinone 8)
   2-Demethylmenaquinone 8 + S-Adenosyl-L-methionine → S-Adenosyl-L-homocysteine + H+ + Menaquinone 8  (cytoplasm)
   Genes: ERR1022450.contigs.RAST.CDS.906

14. 2-heptaprenyl-1,4-naphthoquinone methyltransferase (EC 2.1.1.163), EC 2.1.1.-
   S-Adenosyl-L-methionine + Demethylphylloquinone ⇌ S-Adenosyl-L-homocysteine + H+ + phylloquinone  (cytoplasm)
   Genes: ERR1022450.contigs.RAST.CDS.906 or ERR1022450.contigs.RAST.CDS.906

Subsystem: Ubiquinone and other terpenoid-quinone biosynthesis